Alpha-ribazole biosynthesis in Deinococcus ficus

Class: Nucleoside biosynthesis. Proteins placed by automatic annotation (unreviewed entries).

Sub-pathway: alpha-ribazole from 5,6-dimethylbenzimidazole
Step 1 of 2: nicotinate-nucleotide--dimethylbenzimidazole phosphoribosyltransferase (EC 2.4.2.21). Genes: cobT (DFI_02035, A0A221STF9)
  5,6-dimethylbenzimidazole + nicotinate beta-D-ribonucleotide = alpha-ribazole 5'-phosphate + nicotinate + H(+) [RHEA:11196]
